Pathway: Efferocytosis - Epinephelus lanceolatus (giant grouper)
KEGG pathway ely04148
Organism: Epinephelus lanceolatus (giant grouper) (Eukaryotes > Animals > Fishes > other Teleostei)
The steps and any description are KEGG's general ones. This genome's genes are matched to them by orthology.
Class: Cellular Processes > Transport and catabolism

[Interactions and regulation (reference wiring, genes placed by orthology)]
  casp3a/casp3b activates xkr9 group (xkr9, xkr6a, xkr7a, xkr7b, xkr6b, xkr4).
  casp3a/casp3b inhibits atp8a1 group (atp8a1, atp8a2, atp11a, atp11b, atp11c, 117251381 [ATP11]).
  xkr9 group binds bsg.
  xkr9 group changes state to Phosphatidylserine.
  Phosphatidylserine binds mfge8b/117261907 [MFGE8], gas6, pros1, adgrb1a/117263838 [ADGRB1] and stab1/stab2.
  mfge8b/117261907 [MFGE8] binds itgav.
  itgav binds itgb3b group (itgb3b, itgb3a, itgb5, 117250949 [ITGB3]).
  itgb3b group binds ptk2aa/117266168 [PTK2].
  ptk2aa/117266168 [PTK2] phosphorylates bcar1.
  bcar1 binds crk/crkl/117247387 [CRK].
  crk/crkl/117247387 [CRK] activates dock1/117247534 [DOCK1] by binding.
  dock1/117247534 [DOCK1] activates rac1b/117247317 [RAC1].
  rac1b/117247317 [RAC1] activates abca7 group (abca7, abca1b, 117246311 [ABCA1], 117255906 [ABCA1]).
  gas6 binds mertka, axl and tyro3.
  mertka indirectly activates mapk1/mapk3.
  mapk1/mapk3 indirectly induces expression of ptgs2b and atp2a1l group (atp2a1l, atp2a2a, atp2a3, atp2a1, atp2a2b, si:dkey-28b4.8).
  ptgs2b indirectly activates Prostaglandin E2.
  Prostaglandin E2 activates ptger2a group (ptger2a, ptger4a, ptger4b, ptger4c, 117271059 [PTGER2], 117254227 [PTGER4]).
  ptger2a group indirectly activates creb1b/117250102 [CREB1].
  creb1b/117250102 [CREB1] induces expression of tgfb1a.
  atp2a1l group indirectly inhibits camk2d1 group (camk2d1, camk2g2, camk2b1, camk2d2, camk2a, camk2b2, 117247050 [CAMK2]).
  camk2d1 group phosphorylates mapk12b group (mapk12b, mapk11, mapk12a, mapk14b, mapk14a, mapk13, zgc:171775).
  mapk12b group phosphorylates mapkapk2a/117257781 [MAPKAPK2].
  mapkapk2a/117257781 [MAPKAPK2] changes state to alox5a (phosphorylation).
  axl binds elmo1.
  elmo1 binds dock1/117247534 [DOCK1].
  tyro3 binds elmo1.
  pros1 binds mertka and tyro3.
  adgrb1a/117263838 [ADGRB1] binds elmo1.
  stab1/stab2 binds gulp1a/117258710 [GULP1].
  gulp1a/117258710 [GULP1] activates rac1b/117247317 [RAC1].
  atp8a1 group binds cdc50c group (cdc50c, tmem30b, 117267064 [TMEM30], 117271050 [TMEM30]).
  atp8a1 group changes state to Phosphatidylserine.
  ATP binds p2ry2.1/p2ry6/p2ry12.
  UTP binds p2ry2.1/p2ry6/p2ry12.
  Sphingosine 1-phosphate binds s1pr1.
  s1pr1 activates nfatc2b group (nfatc2b, nfatc2a, nfatc1, nfatc3a, nfatc4, 117265565 [NFATC1], 117266142 [NFATC1], 117261590 [NFATC3]).
  nfatc2b group induces expression of hif1al/hif1aa/arnt.
  hif1al/hif1aa/arnt induces expression of epoa.
  epoa binds epor.
  epor activates jak2b/jak2a.
  jak2b/jak2a phosphorylates mapk1/mapk3.
  mapk1/mapk3 activates cebpb.
  cebpb induces expression of pparg.
  pparg binds rxrbb/rxraa.
  pparg induces expression of mertka, gas6, mfge8b/117261907 [MFGE8] and cd36.
  thbs1a/thbs1b binds cd36.
  cd36 indirectly activates map2k1/map2k2a/map2k2b.
  map2k1/map2k2a/map2k2b phosphorylates mapk1/mapk3.
  ano6 group (ano6, ano3, ano5b, ano5a, ano11, ano7, ano9b, 117249264 [ANO4], 117261788 [ANO9]) changes state to Phosphatidylserine.
  pecam1b/pecam1a binds pecam1b/pecam1a.
  pecam1b/pecam1a activates ptpn6.
  adam17a group (adam17a, adam17b, adam10a, adam9b, adam9a, si:ch1073-396h14.1, 117262371 [ADAM10]) inhibits mertka.
  megf11/megf10/117259401 [MEGF10_11] binds c1qa/c1qb/c1qc and gulp1a/117258710 [GULP1].
  c1qa/c1qb/c1qc binds lrp1ab/117257198 [LRP1] and scarf1.
  lrp1ab/117257198 [LRP1] binds gulp1a/117258710 [GULP1].
  scarf1 binds gulp1a/117258710 [GULP1].
  117265635 [SIRPA_B1_G] activates ptpn6, ptpn11b/ptpn11a, 117266023 [SIGLEC10] and pecam1b/pecam1a.
  117266023 [SIGLEC10] activates ptpn6 and ptpn11b/ptpn11a.
  rab5aa group (rab5aa, rab5ab, rab5b, rab5c, 117260217 [RAB5C]) binds tgfbrap1 group (tgfbrap1, vps8, vps11, vps16, vps18, vps33a, 117267481 [VPS3]).
  S-Adenosyl-L-methionine activates dnmt3ab/117270903 [DNMT3].
  dnmt3ab/117270903 [DNMT3] indirectly inhibits dusp16 group (dusp16, dusp2, dusp5, dusp7, dusp8a, dusp4, 117257702 [DUSP2S], si:ch211-195b15.8).
  dusp16 group inhibits mapk1/mapk3.
  NAD+ activates sirt1.
  sirt1 activates pbx1a/117253845 [PBX1].
  pbx1a/117253845 [PBX1] induces expression of il10.
  slc66a1/117259779 [PQLC2] changes state to L-Arginine.
  vps11 group (vps11, vps16, vps18, vps33a, vps39, vps41) binds rab7a/si:dkey-13a21.4/117257148 [RAB7A].
  lipf activates nr1h3 and ppardb/pparg.
  nr1h3 induces expression of abca7 group and tgfb1a.
  pla2g15 activates ppardb/pparg.

[Genes]
  alox5a (117248563): arachidonate 5-lipoxygenase [K00461; EC 1.13.11.34]
  lipf (117247309): lysosomal acid lipase/cholesteryl ester hydrolase [K01052; EC 3.1.1.13]
  arg1 (117247167): arginase [K01476; EC 3.5.3.1]
  arg2 (117267054): arginase [K01476; EC 3.5.3.1]
  casp3a (117254954): caspase 3 [K02187; EC 3.4.22.56]
  casp3b (117261186): caspase 3 [K02187; EC 3.4.22.56]
  117255055: pannexin-1-like [K03443]
  117260366: pannexin-1-like [K03443]
  pros1 (117259572): protein S [K03908]
  c1qa (117256384): complement C1q subcomponent subunit A [K03986]
  c1qb (117256667): complement C1q subcomponent subunit B [K03987]
  c1qc (117256603): complement C1q subcomponent subunit C [K03988]
  ptger2a (117250214): prostaglandin E receptor 2a (subtype EP2) [K04259]
  117271059: prostaglandin E2 receptor EP2 subtype-like [K04259]
  ptger4a (117252282): prostaglandin E receptor 4 (subtype EP4) a [K04261]
  117254227: prostaglandin E2 receptor EP4 subtype-like [K04261]
  ptger4b (117269238): prostaglandin E receptor 4 (subtype EP4) b [K04261]
  ptger4c (117271553): prostaglandin E receptor 4 (subtype EP4) c [K04261]
  p2ry2.1 (117259565): P2Y purinoceptor 2 isoform X1 [K04269]
  p2ry6 (117260335): P2Y purinoceptor 3 [K04272]
  s1pr1 (117253562): sphingosine 1-phosphate receptor 1 [K04288]
  p2ry12 (117260124): P2Y purinoceptor 12 [K04298]
  map2k1 (117262356): dual specificity mitogen-activated protein kinase kinase 1 [K04368; EC 2.7.12.2]
  map2k2a (117254181): dual specificity mitogen-activated protein kinase kinase 2a [K04369; EC 2.7.12.2]
  map2k2b (117271479): dual specificity mitogen-activated protein kinase kinase 2b isoform X1 [K04369; EC 2.7.12.2]
  mapk1 (117253153): mitogen-activated protein kinase 1 [K04371; EC 2.7.11.24]
  mapk3 (117268290): mitogen-activated protein kinase 3 [K04371; EC 2.7.11.24]
  117247317: ras-related C3 botulinum toxin substrate 1 [K04392]
  rac1b (117268536): ras-related C3 botulinum toxin substrate 1-like [K04392]
  casp7 (117247638): caspase 7 [K04397; EC 3.4.22.60]
  117269417: caspase 7 [K04397; EC 3.4.22.60]
  117247387: C-crk adapter molecule crk [K04438]
  crk (117260317): adapter molecule crk [K04438]
  crkl (117269677): crk-like protein [K04438]
  mapk12b (117248907): mitogen-activated protein kinase 12b [K04441; EC 2.7.11.24]
  mapk11 (117249233): mitogen-activated protein kinase 11 [K04441; EC 2.7.11.24]
  mapk12a (117253792): mitogen-activated protein kinase 12 [K04441; EC 2.7.11.24]
  mapk14b (117257217): mitogen-activated protein kinase 14B isoform X1 [K04441; EC 2.7.11.24]
  mapk14a (117258336): mitogen-activated protein kinase 14A isoform X1 [K04441; EC 2.7.11.24]
  zgc:171775 (117258429): STKc_p38 domain-containing protein [K04441; EC 2.7.11.24]
  mapk13 (117258644): mitogen-activated protein kinase 13 [K04441; EC 2.7.11.24]
  mapkapk2a (117257264): MAP kinase-activated protein kinase 2 [K04443; EC 2.7.11.1]
  117257781: MAP kinase-activated protein kinase 2-like isoform X1 [K04443; EC 2.7.11.1]
  nfatc1 (117264146): nuclear factor of activated T-cells, cytoplasmic 1 isoform X1 [K04446]
  117265565: nuclear factor of activated T-cells, cytoplasmic 1-like [K04446]
  117266142: nuclear factor of activated T-cells, cytoplasmic 1-like [K04446]
  jak2b (117252761): tyrosine-protein kinase JAK2 [K04447; EC 2.7.10.2]
  jak2a (117269941): tyrosine-protein kinase JAK2a [K04447; EC 2.7.10.2]
  dusp16 (117249364): dual specificity protein phosphatase 16 [K04459; EC 3.1.3.16, 3.1.3.48]
  dusp2 (117252037): dual specificity protein phosphatase 2 [K04459; EC 3.1.3.16, 3.1.3.48]
  dusp5 (117254633): dual specificity protein phosphatase 5 [K04459; EC 3.1.3.16, 3.1.3.48]
  dusp7 (117257047): dual specificity protein phosphatase 7 [K04459; EC 3.1.3.16, 3.1.3.48]
  117257702: dual specificity protein phosphatase 7-like [K04459; EC 3.1.3.16, 3.1.3.48]
  dusp8a (117261903): dual specificity protein phosphatase 8a isoform X1 [K04459; EC 3.1.3.16, 3.1.3.48]
  si:ch211-195b15.8 (117268845): uncharacterized protein si:ch211-195b15.8 [K04459; EC 3.1.3.16, 3.1.3.48]
  dusp4 (117269720): dual specificity protein phosphatase 4 [K04459; EC 3.1.3.16, 3.1.3.48]
  ppardb (117258310): peroxisome proliferator-activated receptor delta b [K04504]
  camk2d1 (117246069): calcium/calmodulin-dependent protein kinase type II delta 1 chain isoform X1 [K04515; EC 2.7.11.17]
  117247050: calcium/calmodulin-dependent protein kinase type II subunit gamma-like isoform X1 [K04515; EC 2.7.11.17]
  camk2g2 (117248372): calcium/calmodulin-dependent protein kinase type II delta chain isoform X1 [K04515; EC 2.7.11.17]
  camk2b1 (117252481): calcium/calmodulin-dependent protein kinase (CaM kinase) II beta 1 isoform X1 [K04515; EC 2.7.11.17]
  camk2d2 (117256057): calcium/calmodulin-dependent protein kinase type II delta 2 chain isoform X1 [K04515; EC 2.7.11.17]
  camk2a (117265015): calcium/calmodulin-dependent protein kinase type II subunit alpha isoform X1 [K04515; EC 2.7.11.17]
  camk2b2 (117269440): calcium/calmodulin-dependent protein kinase type II subunit beta isoform X1 [K04515; EC 2.7.11.17]
  117257198: low-density lipoprotein receptor-related protein 1-like isoform X1 [K04550]
  lrp1ab (117258890): low-density lipoprotein receptor-related protein 1 isoform X1 [K04550]
  117263838: adhesion G protein-coupled receptor B1-like isoform X1 [K04596]
  adgrb1a (117266408): adhesion G protein-coupled receptor B1 isoform X1 [K04596]
  sphk2 (117265927): sphingosine kinase [K04718; EC 2.7.1.91]
  sphk1 (117268127): sphingosine kinase [K04718; EC 2.7.1.91]
  epor (117267735): erythropoietin receptor [K05079]
  axl (117259742): tyrosine-protein kinase receptor UFO [K05115; EC 2.7.10.1]
  tyro3 (117266565): tyrosine-protein kinase receptor TYRO3 [K05116; EC 2.7.10.1]
  mertka (117248761): tyrosine-protein kinase Mer [K05117; EC 2.7.10.1]
  epoa (117246035): erythropoietin [K05437]
  il10 (117256396): interleukin 10 [K05443]
  gas6 (117255962): growth arrest-specific 6 [K05464]
  117246311: phospholipid-transporting ATPase ABCA1 isoform X2 [K05641]
  abca7 (117253983): ATP-binding cassette, sub-family A (ABC1), member 7 isoform X1 [K05641]
  117255906: phospholipid-transporting ATPase ABCA1-like isoform X1 [K05641]
  abca1b (117259820): phospholipid-transporting ATPase ABCA1b isoform X1 [K05641]
  ptpn6 (117265764): tyrosine-protein phosphatase non-receptor type 6 isoform X1 [K05697; EC 3.1.3.48]
  ptk2aa (117263460): focal adhesion kinase 1-like isoform X1 [K05725; EC 2.7.10.2]
  117266168: focal adhesion kinase 1-like isoform X1 [K05725; EC 2.7.10.2]
  bcar1 (117262291): breast cancer anti-estrogen resistance 1 [K05726]
  atp2a1l (117246849): ATPase sarcoplasmic/endoplasmic reticulum Ca2+ transporting 1, like isoform X1 [K05853; EC 7.2.2.10]
  atp2a2a (117253203): sarcoplasmic/endoplasmic reticulum calcium ATPase 2 isoform X1 [K05853; EC 7.2.2.10]
  si:dkey-28b4.8 (117255203): sarcoplasmic/endoplasmic reticulum calcium ATPase 2 [K05853; EC 7.2.2.10]
  atp2a3 (117268200): sarcoplasmic/endoplasmic reticulum calcium ATPase 1 isoform X1 [K05853; EC 7.2.2.10]
  atp2a1 (117268244): sarcoplasmic/endoplasmic reticulum calcium ATPase 1 isoform X1 [K05853; EC 7.2.2.10]
  atp2a2b (117269554): sarcoplasmic/endoplasmic reticulum calcium ATPase 2b [K05853; EC 7.2.2.10]
  117250102: cyclic AMP-responsive element-binding protein 1-like [K05870]
  creb1b (117251482): cyclic AMP-responsive element-binding protein 1b [K05870]
  adam17a (117266979): disintegrin and metalloproteinase domain-containing protein 17a isoform X1 [K06059; EC 3.4.24.86]
  adam17b (117270804): disintegrin and metalloproteinase domain-containing protein 17 isoform X1 [K06059; EC 3.4.24.86]
  pla2g15 (117262418): lysophospholipase III [K06129; EC 3.1.1.5]
  cd36 (117249169): platelet glycoprotein 4 [K06259]
  pecam1b (117256059): platelet endothelial cell adhesion molecule isoform X1 [K06471]
  pecam1a (117269082): platelet endothelial cell adhesion molecule isoform X1 [K06471]
  itgav (117251214): integrin alpha-V [K06487]
  117250949: integrin beta-3-like [K06493]
  itgb3b (117259756): integrin beta-3-like isoform X1 [K06493]
  itgb3a (117268767): integrin beta-3a [K06493]
  bsg (117253872): basigin-like isoform X1 [K06535]
  117265635: uncharacterized protein LOC117265635 [K06551]
  itgb5 (117249724): integrin beta 5 [K06588]
  adam10a (117252642): disintegrin and metalloproteinase domain-containing protein 10 [K06704; EC 3.4.24.81]
  si:ch1073-396h14.1 (117253616): disintegrin and metalloproteinase domain-containing protein 10 [K06704; EC 3.4.24.81]
  117262371: disintegrin and metalloproteinase domain-containing protein 10-like [K06704; EC 3.4.24.81]
  117266023: sialic acid binding Ig-like lectin 10 [K06749]
  adam9b (117247207): disintegrin and metalloproteinase domain-containing protein 9 [K06834; EC 3.4.24.-]
  adam9a (117252564): disintegrin and metalloproteinase domain-containing protein 9 [K06834; EC 3.4.24.-]
  ptpn11b (117258419): tyrosine-protein phosphatase non-receptor type 11b isoform X1 [K07293; EC 3.1.3.48]
  ptpn11a (117269642): tyrosine-protein phosphatase non-receptor type 11 isoform X1 [K07293; EC 3.1.3.48]
  slc2a1b (117256765): solute carrier family 2, facilitated glucose transporter member 1 [K07299]
  117258563: solute carrier family 2, facilitated glucose transporter member 1-like [K07299]
  slc2a1c (117266836): solute carrier family 2, facilitated glucose transporter member 1 [K07299]
  117252552: ras-related protein Rab-14-like [K07881]
  rab14l (117269922): RAB14, member RAS oncogene family, like [K07881]
  rab5aa (117263853): ras-related protein Rab-5A [K07887]
  rab5ab (117265762): RAB5A, member RAS oncogene family, b [K07887]
  rab5b (117251513): ras-related protein Rab-5B [K07888]
  117260217: ras-related protein Rab-5C-like [K07889]
  rab5c (117268908): ras-related protein Rab-5C [K07889]
  si:dkey-13a21.4 (117256709): ras-related protein rab7 [K07897; EC 3.6.5.2]
  rab7a (117257118): ras-related protein Rab-7a [K07897; EC 3.6.5.2]
  117257148: ras-related protein rab7-like [K07897; EC 3.6.5.2]
  117251593: Ras-related protein Rab-17 [K07909]
  slc16a1a (117256635): monocarboxylate transporter 1a [K08179]
  117256927: monocarboxylate transporter 1-like [K08179]
  117258371: monocarboxylate transporter 1-like [K08179]
  hif1al (117259712): hypoxia inducible factor 1 subunit alpha, like isoform X1 [K08268]
  hif1aa (117266996): hypoxia inducible factor 1 subunit alpha a isoform X1 [K08268]
  117270408: putative G-protein coupled receptor 132 [K08426]
  si:dkey-165a24.9 (117272778): G-protein coupled receptor 4 [K08426]
  rxrbb (117265817): retinoic acid receptor RXR-beta-B isoform X1 [K08524]
  rxraa (117270126): retinoic acid receptor RXR-alpha-A isoform X1 [K08524]
  pparg (117257221): peroxisome proliferator-activated receptor gamma [K08530]
  nr1h3 (117255500): oxysterols receptor LXR-alpha [K08536]
  117247075: carnitine O-palmitoyltransferase 1, liver isoform [K08765; EC 2.3.1.21]
  cpt1ab (117262087): carnitine O-palmitoyltransferase 1, liver isoform isoform X1 [K08765; EC 2.3.1.21]
  cpt1b (117262633): carnitine O-palmitoyltransferase 1, muscle isoform isoform X1 [K08765; EC 2.3.1.21]
  cpt1a2b (117268343): carnitine O-palmitoyltransferase 1, liver isoform [K08765; EC 2.3.1.21]
  arnt (117266257): aryl hydrocarbon receptor nuclear translocator isoform X1 [K09097]
  117253845: pre-B-cell leukemia transcription factor 1-like isoform X1 [K09355]
  pbx1a (117263613): pre-B-cell leukemia homeobox 1a isoform X1 [K09355]
  cebpb (117257741): CCAAT/enhancer-binding protein beta [K10048]
  ch25h (117246843): cholesterol 25-hydroxylase [K10223; EC 1.14.99.38]
  117248764: cholesterol 25-hydroxylase [K10223; EC 1.14.99.38]
  ch25hl3 (117251940): cholesterol 25-hydroxylase [K10223; EC 1.14.99.38]
  ch25hl1.1 (117262752): cholesterol 25-hydroxylase [K10223; EC 1.14.99.38]
  ch25hl1.2 (117262835): cholesterol 25-hydroxylase [K10223; EC 1.14.99.38]
  ch25hl2 (117270128): cholesterol 25-hydroxylase [K10223; EC 1.14.99.38]
  sirt1 (117248701): NAD-dependent protein deacetylase sirtuin 1 [K11411; EC 2.3.1.286]
  ptgs2b (117254034): prostaglandin-endoperoxide synthase 2 [K11987; EC 1.14.99.1]
  elmo1 (117263480): engulfment and cell motility protein 1 [K12366]
  si:ch211-195b13.1 (117263820): STKc_SGK domain-containing protein [K13302; EC 2.7.11.1]
  sgk2b (117266180): serine/threonine-protein kinase Sgk2b [K13302; EC 2.7.11.1]
  sgk1 (117270714): serine/threonine-protein kinase Sgk1 isoform X1 [K13302; EC 2.7.11.1]
  tgfb1a (117259934): transforming growth factor, beta 1a [K13375]
  dock1 (117246889): dedicator of cytokinesis protein 1 [K13708]
  117247534: dedicator of cytokinesis protein 1 [K13708]
  atp8a1 (117261172): phospholipid-transporting ATPase [K14802; EC 7.6.2.1]
  atp8a2 (117264574): phospholipid-transporting ATPase [K14802; EC 7.6.2.1]
  pla2g6 (117255594): calcium-independent phospholipase A2 [K16343; EC 3.1.1.4]
  thbs1a (117267199): thrombospondin-1-like [K16857]
  thbs1b (117270742): thrombospondin-1 [K16857]
  117261907: EGF-like repeat and discoidin I-like domain-containing protein 3 isoform X1 [K17253]
  mfge8b (117262320): milk fat globule EGF and factor V/VIII domain containing b isoform X1 [K17253]
  nfatc2b (117256929): nuclear factor of activated T-cells, cytoplasmic 2-like [K17332]
  nfatc2a (117257667): nuclear factor of activated T-cells, cytoplasmic 2 isoform X1 [K17332]
  nfatc3a (117253198): nuclear factor of activated T-cells, cytoplasmic 3 isoform X1 [K17333]
  117261590: nuclear factor of activated T-cells, cytoplasmic 3-like [K17333]
  nfatc4 (117271588): nuclear factor of activated T-cells, cytoplasmic 4 [K17334]
  dnmt3ab (117266997): DNA (cytosine-5)-methyltransferase 3A isoform X1 [K17398; EC 2.1.1.37]
  117270903: DNA (cytosine-5)-methyltransferase 3A-like isoform X1 [K17398; EC 2.1.1.37]
  stab2 (117248951): stabilin-2 [K19013]
  stab1 (117256254): stabilin-1 [K19020]
  ano5b (117254816): anoctamin-5 [K19480]
  ano5a (117261783): anoctamin-5 [K19480]
  ano3 (117261782): anoctamin-3 [K19498]
  117249264: anoctamin-4 [K19499]
  ano6 (117249458): anoctamin-6 [K19500]
  ano11 (117257878): anoctamin-7 [K19501]
  ano7 (117259280): anoctamin-7 [K19501]
  ano9b (117257704): anoctamin-9 [K19503]
  117261788: anoctamin-9 [K19503]
  tgfbrap1 (117255938): vacuolar protein sorting-associated protein 3 [K20177]
  117267481: vacuolar protein sorting-associated protein 3 [K20177]
  vps8 (117248450): vacuolar protein sorting-associated protein 8 [K20178]
  vps11 (117261467): vacuolar protein sorting-associated protein 11 [K20179]
  vps16 (117249957): vacuolar protein sorting-associated protein 16 [K20180]
  vps18 (117270993): vacuolar protein sorting-associated protein 18 [K20181]
  vps33a (117252030): vacuolar protein sorting-associated protein 33A [K20182]
  vps39 (117267555): Vam6/Vps39-like protein vacuolar protein sorting-associated protein 39 [K20183]
  vps41 (117264945): vacuolar protein sorting-associated protein 41 [K20184]
  gulp1a (117251355): PTB domain-containing engulfment adapter protein 1 [K23285]
  117258710: PTB domain-containing engulfment adapter protein 1 [K23285]
  slc66a1 (117257744): lysosomal amino acid transporter 1 homolog isoform X1 [K23678]
  117259779: lysosomal amino acid transporter 1 homolog [K23678]
  117259401: multiple epidermal growth factor-like domains protein 11 [K24068]
  megf11 (117261696): multiple epidermal growth factor-like domains protein 11 isoform X1 [K24068]
  megf10 (117270081): multiple epidermal growth factor-like domains protein 10 [K24068]
  scarf1 (117259365): scavenger receptor class F member 1 [K24318]
  xkr6a (117249752): XK-related protein 4/6/7 [K26811]
  xkr7a (117258198): XK-related protein 4/6/7 [K26811]
  xkr7b (117258518): XK-related protein 4/6/7 [K26811]
  xkr6b (117270752): XK-related protein 4/6/7 [K26811]
  xkr4 (117272420): XK-related protein 4/6/7 [K26811]
  xkr9 (117264909): XK-related protein 9 [K26814]
  atp11a (117250022): phospholipid-transporting ATPase [K26934; EC 7.6.2.1]
  117251381: phospholipid-transporting ATPase [K26934; EC 7.6.2.1]
  atp11b (117253499): phospholipid-transporting ATPase [K26934; EC 7.6.2.1]
  atp11c (117260847): phospholipid-transporting ATPase [K26934; EC 7.6.2.1]
  cdc50c (117251332): cell cycle control protein 50 [K26935]
  tmem30b (117266889): cell cycle control protein 50 [K26935]
  117267064: cell cycle control protein 50 [K26935]
  117271050: cell cycle control protein 50 [K26935]
